Organism: Setaria italica
Source: MapMan bin assignment (PLAZA 5.0)

Genes assigned to this bin (14):
Seita.2G080900, Seita.2G099400, Seita.2G115400, Seita.2G209100, Seita.3G102600, Seita.4G211600, Seita.4G213700, Seita.4G223900, Seita.5G122700, Seita.5G319100, Seita.6G052500, Seita.9G020600, Seita.9G043900, Seita.9G227400

MapMan bin: Cell wall organisation > cellulose > cellulose synthase complex (CSC) > CSC components > cellulose synthase (CesA)
Identifier: 21.1.1.1.1
Parent bin: Cell wall organisation > cellulose > cellulose synthase complex (CSC) > CSC components
